MapMan bin: Coenzyme metabolism > iron-sulfur cluster assembly machinery > mitochondrial ISC system > export machinery
Species: Solanum tuberosum
Database: MapMan bin assignment (PLAZA 5.0)
Identifier: 7.11.2.3
Parent bin: Coenzyme metabolism > iron-sulfur cluster assembly machinery > mitochondrial ISC system
Child terms with annotated genes: Coenzyme metabolism > iron-sulfur cluster assembly machinery > mitochondrial ISC system > export machinery > sulfhydryl oxidase (ERV1) (1)

Coenzyme metabolism > iron-sulfur cluster assembly machinery > mitochondrial ISC system > export machinery > sulfhydryl oxidase (ERV1) (1):
LOC102581915
